Biotin biosynthesis in Leuconostoc kimchii IMSNU 11154

Genome GCF_000092505.1 (Bacilli); 4 of 8 orthologous groups present.

- UbiE, Ubiquinone/menaquinone biosynthesis C-methylase UbiE/MenG (COG2226): LKI_RS05995 (WP_013103278.1, 252 aa), LKI_RS06265 (WP_041762808.1, 236 aa), LKI_RS09260 (WP_013103887.1, 250 aa)
- BioA, Adenosylmethionine-8-amino-7-oxononanoate aminotransferase (COG0161; EC 2.6.1.62): LKI_RS05530 (WP_013103183.1, 449 aa)
  (8S)-8-amino-7-oxononanoate + S-adenosyl-L-methionine = S-adenosyl-4-methylsulfanyl-2-oxobutanoate + (7R,8S)-7,8-diammoniononanoate
- BioD, Dethiobiotin synthetase (COG0132; EC 6.3.3.3): LKI_RS05535 (WP_013103184.1, 225 aa)
  (7R,8S)-7,8-diammoniononanoate + CO2 + ATP = (4R,5S)-dethiobiotin + ADP + phosphate + 3 H(+)
- BirA2, Biotin-protein ligase (COG0340; EC 6.3.4.15): LKI_RS04470 (WP_013102977.1, 326 aa), LKI_RS05520 (WP_013103181.1, 328 aa)
  biotin + L-lysyl-[protein] + ATP = N(6)-biotinyl-L-lysyl-[protein] + AMP + diphosphate + H(+)
Not found in this genome: CypX (COG2124), BioW (COG1424), BioF (COG0156), BioB (COG0502)
